galactolipid biosynthesis I

Organism: Physcomitrella patens
Source: MossCyc enzyme list, placed on PMN pathways by enzyme name (computationally predicted pathway/genome database)

Identifier: PWY-401
Synonyms: galactosylglyceride biosynthesis I; glycosylglyceride biosynthesis
Pathway class: Glycolipid Biosynthesis
Evidence in the reference record: computational

Summary (from the reference record of this pathway):
General Info Phosphoglycerides (phospholipids) are major membrane lipids found in nature which have phosphate as their hydrophilic heads. In contrast, the plant plastid (including chloroplast) membrane only has phosphoglycerides as a minor constituent. Instead, glycosylglycerides (glycolipids) are the main membrane lipids, which have sugars as their hydrophilic heads. There are three important glycosylglycerides: monogalactosyldiacylglycerol (MGDG), digalactosyldiacylglycerol (DGDG), and sulfoquinovosyldiacylglycerol (SQDG, see sulfolipid biosynthesis). Both MGDG and DGDG have galactose as the sugar group and are also known as galactolipids. SQDG has sulfoquinovose as the sugar group and is thus known as sulfolipid. All these glycosylglycerides are synthesized within the chloroplast using diacylglycerol (DAG) as the substrate. In plants, DAG and DAG-derived glycosylglycerides are classified as either prokaryotic or eukaryotic. The prokaryotic pathway uses fatty acids synthesized de novo in plastids. Because of the substrate specificity of plastid acyltransferases, the DAG pool made from the prokaryotic pathway has 16-carbon fatty acids at the sn-2 position of glycerol backbone, and 18-carbon at the sn-1 position. The C18/C16 structure is similar to that of cyanobacteria glycerolipids and is called prokaryotic. In the eukaryotic pathway, fatty acids synthesized in plastids are exported to cytosol, and are used in endoplasmic reticulum for the synthesis of DAG. Because of the substrate specificity of ER isozyme acyltransferases, the DAG pool is highly enriched with 18-carbon fatty acids at sn-1 and sn-2 positions. The C18/C18 structure is only found in eukaryotic lipids, and is thus called eukaryotic. About this pathway In Arabidopsis, MGD1 and DGD1 are responsible for the bulk of MGDG and DGDG biosynthesis, respectively. MGD2, MGD3 and DGD2 are of conditional importance in glycolipid biosynthesis when the plants are under phosphate deprivation. In addition to MGDG and DGDG, under certain circumstances, plants can synthesize higher galactosylated forms of galactoglycerolipids by a galactolipid:galactolipid galactosyltransferase (GGGT). The GGGT activity is not detectable in plants under normal growth conditions. Since GGGT activity also generates a DAG molecule, by providing DAG, it is postulated to be involved in remodeling of MGDG or triacylglycerol biosynthesis in extreme conditions.

Steps:
1. UDP-α-D-galactose + a 1,2-diacyl-sn-glycerol => a 1,2-diacyl-3-O-(β-D-galactopyranosyl)-sn-glycerol + UDP + H+ (EC 2.4.1.46; 2.4.1.46-RXN)
   enzyme: monogalactosyldiacylglycerol synthase, encoded by Pp3c18_19440, Pp3c19_16330
2. 2 1,2-diacyl-3-O-(β-D-galactopyranosyl)-sn-glycerol => a 1,2-diacyl-sn-glycerol + a 1,2-diacyl-3-O-[β-D-galactosyl-(1→6)-β-D-galactosyl]-sn-glycerol (EC 2.4.1.184; RXN-1226)
   no enzyme is linked to this step in the database
3. a 1,2-diacyl-3-O-(β-D-galactopyranosyl)-sn-glycerol + a 1,2-diacyl-3-O-[β-D-galactosyl-(1→6)-β-D-galactosyl]-sn-glycerol => a trigalactosyldiacylglycerol + a 1,2-diacyl-sn-glycerol (EC 2.4.1.184; RXN-9721)
   no enzyme is linked to this step in the database
4. a 1,2-diacyl-3-O-(β-D-galactopyranosyl)-sn-glycerol + a trigalactosyldiacylglycerol => a tetragalactosyldiacylglycerol + a 1,2-diacyl-sn-glycerol (EC 2.4.1.184; RXN-16635)
   no enzyme is linked to this step in the database
5. UDP-α-D-galactose + a 1,2-diacyl-3-O-(β-D-galactopyranosyl)-sn-glycerol => an α,β-digalactosyldiacylglycerol + UDP + H+ (EC 2.4.1.241; RXN-1225)
   enzyme: digalactosyldiacylglycerol synthase, encoded by Pp3c20_1800, Pp3c23_20240, Pp3c11_19410, Pp3c7_3610
   follows step 1

Genes (6): Pp3c18_19440, Pp3c19_16330, Pp3c20_1800, Pp3c23_20240, Pp3c11_19410, Pp3c7_3610
